A KEGG organism pathway
Organism: Bombyx mandarina (wild silkworm) (Eukaryotes > Animals > Insects > Lepidoptera)
Projected from a reference pathway through KEGG orthologs, so not all of it need apply to this organism.

## Reactions
1-Methylxanthine => 1-Methyluric acid. 1-Methylxanthine + H2O + Oxygen <=> 1-Methyluric acid + Hydrogen peroxide (R07942, EC 1.17.3.2). Catalysed by xanthine dehydrogenase/oxidase: Aox1 (114244354), 114244356, Aox2 (114244361), 114244393, 114248223, ry (114248644), Xdh2 (114248648), 114250054, 114250056, 114250075.
1,3,7-Trimethyluric acid => 3,6,8-Trimethylallantoin. 1,3,7-Trimethyluric acid + Oxygen + 2 H2O <=> 3,6,8-Trimethylallantoin + CO2 + Hydrogen peroxide (R07981, EC 1.7.3.3). Catalysed by urate oxidase: Uro (114245860).
1,7-Dimethylxanthine => 1,7-Dimethyluric acid. 1,7-Dimethylxanthine + Oxygen + H2O <=> 1,7-Dimethyluric acid + Hydrogen peroxide (R07977, EC 1.17.3.2). Catalysed by xanthine dehydrogenase/oxidase: Aox1, 114244356, Aox2, 114244393, 114248223, ry, Xdh2, 114250054, 114250056, 114250075.
Theobromine => 3,7-Dimethyluric acid. Theobromine + H2O + Oxygen <=> 3,7-Dimethyluric acid + Hydrogen peroxide (R07978, EC 1.17.3.2). Catalysed by xanthine dehydrogenase/oxidase: Aox1, 114244356, Aox2, 114244393, 114248223, ry, Xdh2, 114250054, 114250056, 114250075.
7-Methylxanthine => 7-Methyluric acid. 7-Methylxanthine + Oxygen + H2O <=> 7-Methyluric acid + Hydrogen peroxide (R07979, EC 1.17.3.2). Catalysed by xanthine dehydrogenase/oxidase: Aox1, 114244356, Aox2, 114244393, 114248223, ry, Xdh2, 114250054, 114250056, 114250075.

The pathway described above: Caffeine metabolism - Bombyx mandarina (wild silkworm)
KEGG pathway bman00232
Class: Metabolism > Biosynthesis of other secondary metabolites
